Dimethylallyl diphosphate biosynthesis in Metabacillus sediminilitoris

Class: Isoprenoid biosynthesis. Proteins placed by automatic annotation (unreviewed entries).

Sub-pathway: dimethylallyl diphosphate from (2E)-4-hydroxy-3-methylbutenyl diphosphate
Step 1 of 1: 4-hydroxy-3-methylbut-2-enyl diphosphate reductase (EC 1.17.7.4). Genes: ispH (E6W99_09580, A0A4S4BZB4)
  isopentenyl diphosphate + 2 oxidized [2Fe-2S]-[ferredoxin] + H2O = (2E)-4-hydroxy-3-methylbut-2-enyl diphosphate + 2 reduced [2Fe-2S]-[ferredoxin] + 2 H(+) [RHEA:24488]
  dimethylallyl diphosphate + 2 oxidized [2Fe-2S]-[ferredoxin] + H2O = (2E)-4-hydroxy-3-methylbut-2-enyl diphosphate + 2 reduced [2Fe-2S]-[ferredoxin] + 2 H(+) [RHEA:24825]
